Coenzyme A biosynthesis in Methylobacterium currus

Class: Cofactor biosynthesis. Proteins placed by automatic annotation (unreviewed entries).

Sub-pathway: CoA from (R)-pantothenate
Step 1 of 5: pantothenate kinase (EC 2.7.1.33). Genes: coaA (DA075_15140, A0A2R4WTP8)
  (R)-pantothenate + ATP = (R)-4'-phosphopantothenate + ADP + H(+) [RHEA:16373]
Step 3 of 5: phosphopantothenoylcysteine decarboxylase (EC 4.1.1.36); phosphopantothenate--cysteine ligase (CTP) (EC 6.3.2.5). Genes: coaBC (DA075_25490, A0A2R4WQL0)
  N-[(R)-4-phosphopantothenoyl]-L-cysteine + H(+) = (R)-4'-phosphopantetheine + CO2 [RHEA:16793]
  (R)-4'-phosphopantothenate + L-cysteine + CTP = N-[(R)-4-phosphopantothenoyl]-L-cysteine + CMP + diphosphate + H(+) [RHEA:19397]
Step 4 of 5: pantetheine-phosphate adenylyltransferase (EC 2.7.7.3). Genes: coaD (DA075_01685, A0A2R4WE65)
  (R)-4'-phosphopantetheine + ATP + H(+) = 3'-dephospho-CoA + diphosphate [RHEA:19801]
Step 5 of 5: dephospho-CoA kinase (EC 2.7.1.24). Genes: coaE (DA075_12325, A0A2R4WJB1)
  3'-dephospho-CoA + ATP = ADP + CoA + H(+) [RHEA:18245]
